Organism: Labilithrix luteola. Proteins placed by automatic annotation (unreviewed entries).

Member: UDP-N-acetylglucosamine diphosphorylase (EC 2.7.7.23); glucosamine-1-phosphate N-acetyltransferase (EC 2.3.1.157). Genes: glmU (AKJ09_06035, A0A0K1Q164)
  N-acetyl-alpha-D-glucosamine 1-phosphate + UTP + H(+) = UDP-N-acetyl-alpha-D-glucosamine + diphosphate [RHEA:13509]
  alpha-D-glucosamine 1-phosphate + acetyl-CoA = N-acetyl-alpha-D-glucosamine 1-phosphate + CoA + H(+) [RHEA:13725]

Pathway: LPS lipid A biosynthesis (bacterial outer membrane biogenesis) in Labilithrix luteola.
